L-leucine biosynthesis in Camellia sinensis var. sinensis

Class: Amino-acid biosynthesis. Proteins placed by automatic annotation (unreviewed entries).

Sub-pathway: L-leucine from 3-methyl-2-oxobutanoate
Step 3 of 4: 3-isopropylmalate dehydrogenase (EC 1.1.1.85). Genes: TEA_029987 (A0A4S4CX44)
  (2R,3S)-3-isopropylmalate + NAD(+) = 4-methyl-2-oxopentanoate + CO2 + NADH [RHEA:32271]
